Organism: Gordonia lacunae. Proteins placed by automatic annotation (unreviewed entries).

Sub-pathway: IMP from 5-formamido-1-(5-phospho-D-ribosyl)imidazole-4-carboxamide
Step 1 of 1: IMP cyclohydrolase (EC 3.5.4.10); phosphoribosylaminoimidazolecarboxamide formyltransferase (EC 2.1.2.3). Genes: purH (CA982_21195, A0A243Q5J4)
  IMP + H2O = 5-formamido-1-(5-phospho-D-ribosyl)imidazole-4-carboxamide [RHEA:18445]
  (6R)-10-formyltetrahydrofolate + 5-amino-1-(5-phospho-beta-D-ribosyl)imidazole-4-carboxamide = 5-formamido-1-(5-phospho-D-ribosyl)imidazole-4-carboxamide + (6S)-5,6,7,8-tetrahydrofolate [RHEA:22192]

Sub-pathway: N(1)-(5-phospho-D-ribosyl)glycinamide from 5-phospho-alpha-D-ribose 1-diphosphate
Step 1 of 2: amidophosphoribosyltransferase (EC 2.4.2.14). Genes: purF (CA982_13115, A0A243QAT8)
  5-phospho-beta-D-ribosylamine + L-glutamate + diphosphate = 5-phospho-alpha-D-ribose 1-diphosphate + L-glutamine + H2O [RHEA:14905]
Step 2 of 2: phosphoribosylamine--glycine ligase (EC 6.3.4.13). Genes: purD (CA982_02475, A0A243QFT2)
  5-phospho-beta-D-ribosylamine + glycine + ATP = N(1)-(5-phospho-beta-D-ribosyl)glycinamide + ADP + phosphate + H(+) [RHEA:17453]

Sub-pathway: N(2)-formyl-N(1)-(5-phospho-D-ribosyl)glycinamide from N(1)-(5-phospho-D-ribosyl)glycinamide (10-formyl THF route)
Step 1 of 1: phosphoribosylglycinamide formyltransferase 1 (EC 2.1.2.2). Genes: purN (CA982_21190, A0A243Q5D6)
  N(1)-(5-phospho-beta-D-ribosyl)glycinamide + (6R)-10-formyltetrahydrofolate = N(2)-formyl-N(1)-(5-phospho-beta-D-ribosyl)glycinamide + (6S)-5,6,7,8-tetrahydrofolate + H(+) [RHEA:15053]

Sub-pathway: 5-amino-1-(5-phospho-D-ribosyl)imidazole from N(2)-formyl-N(1)-(5-phospho-D-ribosyl)glycinamide
Step 1 of 2: phosphoribosylformylglycinamidine synthase (EC 6.3.5.3). Genes: purL (CA982_13160, A0A243Q9P2), purS (CA982_02410, A0A243QG89)
  N(2)-formyl-N(1)-(5-phospho-beta-D-ribosyl)glycinamide + L-glutamine + ATP + H2O = 2-formamido-N(1)-(5-O-phospho-beta-D-ribosyl)acetamidine + L-glutamate + ADP + phosphate + H(+) [RHEA:17129]
Step 1 of 2: phosphoribosylformylglycinamidine synthase (EC 6.3.5.3); glutaminase (EC 3.5.1.2). Genes: purQ (CA982_02405, A0A243QIJ4)
  N(2)-formyl-N(1)-(5-phospho-beta-D-ribosyl)glycinamide + L-glutamine + ATP + H2O = 2-formamido-N(1)-(5-O-phospho-beta-D-ribosyl)acetamidine + L-glutamate + ADP + phosphate + H(+) [RHEA:17129]
  L-glutamine + H2O = L-glutamate + NH4(+) [RHEA:15889]
Step 2 of 2: phosphoribosylformylglycinamidine cyclo-ligase (EC 6.3.3.1). Genes: purM (CA982_13110, A0A243QA03)
  2-formamido-N(1)-(5-O-phospho-beta-D-ribosyl)acetamidine + ATP = 5-amino-1-(5-phospho-beta-D-ribosyl)imidazole + ADP + phosphate + H(+) [RHEA:23032]

Sub-pathway: 5-amino-1-(5-phospho-D-ribosyl)imidazole-4-carboxylate from 5-amino-1-(5-phospho-D-ribosyl)imidazole (N5-CAIR route)
Step 1 of 2: 5-(carboxyamino)imidazole ribonucleotide synthase (EC 6.3.4.18). Genes: purK (CA982_13400, A0A243QA73)
  5-amino-1-(5-phospho-beta-D-ribosyl)imidazole + hydrogencarbonate + ATP = 5-carboxyamino-1-(5-phospho-D-ribosyl)imidazole + ADP + phosphate + 2 H(+) [RHEA:19317]
Step 2 of 2: 5-(carboxyamino)imidazole ribonucleotide mutase (EC 5.4.99.18). Genes: purE (CA982_13405, A0A243Q8Z2)
  5-carboxyamino-1-(5-phospho-D-ribosyl)imidazole + H(+) = 5-amino-1-(5-phospho-D-ribosyl)imidazole-4-carboxylate [RHEA:13193]

Sub-pathway: 5-amino-1-(5-phospho-D-ribosyl)imidazole-4-carboxamide from 5-amino-1-(5-phospho-D-ribosyl)imidazole-4-carboxylate
Step 1 of 2: phosphoribosylaminoimidazolesuccinocarboxamide synthase (EC 6.3.2.6). Genes: purC (CA982_02435, A0A243QG05)
  5-amino-1-(5-phospho-D-ribosyl)imidazole-4-carboxylate + L-aspartate + ATP = (2S)-2-[5-amino-1-(5-phospho-beta-D-ribosyl)imidazole-4-carboxamido]succinate + ADP + phosphate + 2 H(+) [RHEA:22628]
Step 2 of 2: adenylosuccinate lyase (EC 4.3.2.2). Genes: CA982_02445 (A0A243QFU4)
  N(6)-(1,2-dicarboxyethyl)-AMP = fumarate + AMP [RHEA:16853]
  (2S)-2-[5-amino-1-(5-phospho-beta-D-ribosyl)imidazole-4-carboxamido]succinate = 5-amino-1-(5-phospho-beta-D-ribosyl)imidazole-4-carboxamide + fumarate [RHEA:23920]

Sub-pathway: formate from 10-formyl-5,6,7,8-tetrahydrofolate
Step 1 of 1: formyltetrahydrofolate deformylase (EC 3.5.1.10). Genes: purU (CA982_02635, A0A243QGC7)
  (6R)-10-formyltetrahydrofolate + H2O = (6S)-5,6,7,8-tetrahydrofolate + formate + H(+) [RHEA:19833]

Pathway: IMP biosynthesis via de novo pathway (purine metabolism) in Gordonia lacunae.
